2711221.3 (emmamglass/ProbioticsAndWomensHealth): Vitamin B6 metabolism
Organism: Vibrio ziniensis
12 reactions and 12 genes.
The model file names no subsystems; reactions are grouped by the subsystem or pathway that their identifiers have in BiGG, VMH, KEGG or MetaCyc, so a group may be only a fragment of its pathway.
Identifiers like vfu:vfu_A03071 are KEGG genes, often of other species, which seem to stand in for this genome's matching genes.

1. NAD-dependent threonine 4-phosphate dehydrogenase (rxn03951_c), EC 1.1.1.262
   4-(Phosphonooxy)-threonine + NAD <-> 2-Amino-3-oxo-4-phosphonooxybutyrate + NADH + H+  (cytosol)
   Genes: vfu:vfu_A03071 or axn:AX27061_1726 or rhj:HZY79_12550

2. rxn05116 (rxn05116_c)
   H+ + 2-Amino-3-oxo-4-phosphonooxybutyrate -> 3-Amino-2-oxopropyl phosphate + CO2  (cytosol)
   Genes: vfu:vfu_A03071 or axn:AX27061_1726 or rhj:HZY79_12550

3. pyridoxine 5'-phosphate synthase (rxn04070_c), EC 2.6.99.2
   1-deoxy-D-xylulose5-phosphate + 3-Amino-2-oxopropyl phosphate -> Pyridoxine phosphate + 2 H2O + Phosphate + H+  (cytosol)
   Genes: ctt:CtCNB1_0984 or vfl:AL536_08005

4. 1.4.3.5 (Plastidal) (rxn38693_c)
   O2 + Pyridoxine phosphate -> Pyridoxal phosphate + H2O2  (cytosol)
   Genes: vfu:vfu_B00972

5. O-Phospho-4-hydroxy-L-threonine:2-oxoglutarate aminotransferase (rxn03445_c), EC 2.6.1.52
   4-(Phosphonooxy)-threonine + 2-Oxoglutarate <-> 2-Oxo-3-hydroxy-4-phosphobutanoate + L-Glutamate  (cytosol)
   Genes: vfl:AL536_14975

6. 4-phospho-D-erythronate:NAD+ 2-oxidoreductase (rxn02939_c), EC 1.1.1.290
   4-Phosphoerythronate + NAD <-> 2-Oxo-3-hydroxy-4-phosphobutanoate + NADH + H+  (cytosol)
   Genes: vfl:AL536_09935

7. 1.4.3.5 (Plastidal) (rxn31960_c)
   Pyridoxamine phosphate + H2O + O2 -> NH3 + Pyridoxal phosphate + H2O2  (cytosol)
   Genes: vfu:vfu_B00972

8. Pyridoxine:oxygen oxidoreductase (deaminating) (rxn01252_c), EC 1.1.3.12, 1.4.3.5
   Pyridoxol + O2 -> Pyridoxal + H2O2  (cytosol)
   Genes: vfu:vfu_B00972

9. PYRIDOXINE-4-DEHYDROGENASE-RXN (rxn38275_c), EC 1.1.1.65
   NADP + Pyridoxol <-> NADPH + H+ + Pyridoxal  (cytosol)
   Genes: pcay:FRD00_18030

10. Pyridoxamine:oxygen oxidoreductase (deaminating) (rxn01251_c), EC 1.4.3.5
   PM + H2O + O2 -> NH3 + H2O2 + Pyridoxal  (cytosol)
   Genes: vfu:vfu_B00972

11. O-Phospho-4-hydroxy-L-threonine phospho-lyase (adding water) (rxn03446_c), EC 4.2.3.1
   H2O + 4-(Phosphonooxy)-threonine -> 4-Hydroxy-L-threonine + Phosphate  (cytosol)
   Genes: vfl:AL536_17670 or cft:CFF04554_1068

12. D-erythrose 4-phosphate:NAD+ oxidoreductase (rxn01331_c), EC 1.2.1.72
   H2O + NAD + D-Erythrose4-phosphate <-> 4-Phosphoerythronate + NADH + 2 H+  (cytosol)
   Genes: vvy:VV2859